Protein modification > glycosylation > N-linked glycosylation > oligosaccharyl transferase (OST) complex > component OST1
Chenopodium quinoa, MapMan bin assignment (MapMan store resource 546)

Identifier: 18.1.1.5.1
Parent bin: Protein modification > glycosylation > N-linked glycosylation > oligosaccharyl transferase (OST) complex

Genes assigned to this bin (4):
- aur62018243-ra
- aur62035156-ra
- aur62037764-ra
- aur62024108-ra
